# EGFR tyrosine kinase inhibitor resistance - Neogale vison (American mink)
KEGG pathway nvs01521
Organism: Neogale vison (American mink) (Eukaryotes > Animals > Mammals > Carnivora)
The steps and any description are KEGG's general ones. This genome's genes are matched to them by orthology.
Class: Human Diseases > Drug resistance: antineoplastic

EGFR is a tyrosine kinase that participates in the regulation of cellular homeostasis. EGFR also serves as a stimulus for cancer growth. EGFR gene mutations and protein overexpression, both of which activate down- stream pathways, are associated with cancers, especially lung cancer. Several tyrosine kinase inhibitor (TKI) therapies against EGFR are currently administered and are initially effective in cancer patients who have EGFR mutations or aberrant activation of EGFR. However, the development of TKI resistance is common and results in the recurrence of tumors. Studies over the last decade have identified mechanisms that drive resistance to EGFR TKI treatment. Most outstanding mechanisms are: the secondary EGFR mutation (T790M), activation of alternative pathways (c-Met, HGF, AXL), aberrance of the downstream pathways (K-RAS mutations, loss of PTEN), impairment of the EGFR-TKIs-mediated apoptosis pathway (BCL2-like 11/BIM deletion polymorphism), histologic transformation, etc.

Interactions and regulation (reference wiring, genes placed by orthology):
- EGF activates EGFR, the complex of ERBB2 + EGFR and the complex of EGFR + ERBB3.
- The complex of ERBB2 + EGFR activates JAK1/JAK2, SRC, GAB1, PLCG1/PLCG2 and SHC2/SHC3/SHC4.
- SRC activates STAT3 by phosphorylation.
- JAK1/JAK2 activates STAT3 by phosphorylation.
- STAT3 binds STAT3.
- GAB1 activates PIK3CD group (PIK3CD, PIK3CA, PIK3CB, PIK3R3, PIK3R2, PIK3R1).
- PIK3CD group activates Phosphatidylinositol-3,4,5-trisphosphate.
- Phosphatidylinositol-3,4,5-trisphosphate activates AKT1/AKT2/AKT3.
- AKT1/AKT2/AKT3 activates MTOR by phosphorylation.
- AKT1/AKT2/AKT3 inhibits BAD, GSK3B and FOXO3 by phosphorylation.
- FOXO3 induces expression of BCL2L11.
- MTOR activates RPS6KB1/RPS6KB2 by phosphorylation.
- MTOR inhibits EIF4EBP1 by phosphorylation.
- RPS6KB1/RPS6KB2 activates RPS6.
- EIF4EBP1 inhibits EIF4E group (EIF4E, EIF4E1B, EIF4E2, 122897992 [EIF4E], 122907697 [EIF4E]).
- SHC2/SHC3/SHC4 activates GRB2.
- GRB2 activates SOS2/SOS1.
- SOS2/SOS1 activates HRAS group (HRAS, KRAS, NRAS, 122899136 [NRAS]).
- HRAS group activates BRAF/RAF1/ARAF.
- BRAF/RAF1/ARAF activates MAP2K1/MAP2K2 by phosphorylation.
- MAP2K1/MAP2K2 activates MAPK3/MAPK1 by phosphorylation.
- MAPK3/MAPK1 inhibits BCL2L11 by phosphorylation.
- BCL2L11 activates BAX.
- BCL2L11 inhibits BCL2L1 and BCL2.
- BCL2L1 inhibits BAX.
- BCL2 inhibits BAX.
- PLCG1/PLCG2 activates Diacylglycerol.
- Diacylglycerol activates PRKCA/PRKCB/PRKCG.
- PRKCA/PRKCB/PRKCG indirectly activates BRAF/RAF1/ARAF.
- EGFR activates JAK1/JAK2, SRC, GAB1, PLCG1/PLCG2 and SHC2/SHC3/SHC4.
- The complex of EGFR + ERBB3 activates JAK1/JAK2, SRC, GAB1, PLCG1/PLCG2 and SHC2/SHC3/SHC4.
- TGFA activates EGFR, the complex of ERBB2 + EGFR and the complex of EGFR + ERBB3.
- Gefitinib (JP19/USAN/INN) inhibits EGFR (this link is lost in the disease state).
- Erlotinib (INN) inhibits EGFR (this link is lost in the disease state).
- NRG1/NRG2 activates the complex of EGFR + ERBB3 and the complex of ERBB3 + ERBB2.
- The complex of ERBB3 + ERBB2 activates JAK1/JAK2, SRC, GAB1, PLCG1/PLCG2 and SHC2/SHC3/SHC4.
- PTEN inhibits Phosphatidylinositol-3,4,5-trisphosphate (this link is lost in the disease state).
- HGF activates the complex of MET + ERBB3 and MET.
- MET activates ERBB3 by phosphorylation.
- MET activates JAK1/JAK2, SRC, GAB1, PLCG1/PLCG2 and SHC2/SHC3/SHC4.
- The complex of MET + ERBB3 activates JAK1/JAK2, SRC, GAB1, PLCG1/PLCG2 and SHC2/SHC3/SHC4.
- IGF1 activates IGF1R.
- IGF1R activates JAK1/JAK2, SRC, GAB1, PLCG1/PLCG2 and SHC2/SHC3/SHC4.
- VEGFA activates KDR.
- KDR activates JAK1/JAK2, SRC, GAB1, PLCG1/PLCG2 and SHC2/SHC3/SHC4.
- PDGFA group (PDGFA, PDGFB, PDGFC, PDGFD) activates PDGFRA/PDGFRB.
- PDGFRA/PDGFRB activates JAK1/JAK2, SRC, GAB1, PLCG1/PLCG2 and SHC2/SHC3/SHC4.
- NF1 inhibits HRAS group (this link is lost in the disease state).
- FGF2 activates FGFR2/FGFR3.
- FGFR2/FGFR3 activates JAK1/JAK2, SRC, GAB1, PLCG1/PLCG2 and SHC2/SHC3/SHC4.
- GAS6 activates AXL.
- AXL activates JAK1/JAK2, SRC, GAB1, PLCG1/PLCG2 and SHC2/SHC3/SHC4.
- IL6 activates IL6R.
- IL6R activates JAK1/JAK2, SRC, GAB1, PLCG1/PLCG2 and SHC2/SHC3/SHC4.

Genes:
- PIK3CD (122899425): phosphatidylinositol 4,5-bisphosphate 3-kinase catalytic subunit delta isoform isoform X1 [K00922; EC 2.7.1.153]
- PIK3CA (122908712): phosphatidylinositol 4,5-bisphosphate 3-kinase catalytic subunit alpha isoform [K00922; EC 2.7.1.153]
- PIK3CB (122908899): phosphatidylinositol 4,5-bisphosphate 3-kinase catalytic subunit beta isoform [K00922; EC 2.7.1.153]
- PTEN (122900668): phosphatidylinositol 3,4,5-trisphosphate 3-phosphatase and dual-specificity protein phosphatase PTEN [K01110; EC 3.1.3.16, 3.1.3.48, 3.1.3.67]
- PLCG1 (122916074): 1-phosphatidylinositol 4,5-bisphosphate phosphodiesterase gamma-1 isoform X1 [K01116; EC 3.1.4.11]
- BAD (122913061): bcl2-associated agonist of cell death [K02158]
- BAX (122911843): apoptosis regulator BAX [K02159]
- BCL2 (122902835): apoptosis regulator Bcl-2 isoform X1 [K02161]
- PIK3R3 (122899916): phosphatidylinositol 3-kinase regulatory subunit gamma [K02649]
- PIK3R2 (122909588): phosphatidylinositol 3-kinase regulatory subunit beta [K02649]
- PIK3R1 (122918946): phosphatidylinositol 3-kinase regulatory subunit alpha isoform X1 [K02649]
- PRKCA (122906063): protein kinase C alpha type [K02677; EC 2.7.11.13]
- HRAS (122913220): GTPase HRas isoform X1 [K02833]
- RPS6 (122917575): 40S ribosomal protein S6 [K02991]
- GSK3B (122908538): glycogen synthase kinase-3 beta isoform X1 [K03083; EC 2.7.11.26]
- SOS2 (122894274): son of sevenless homolog 2 isoform X1 [K03099]
- SOS1 (122915138): son of sevenless homolog 1 isoform X1 [K03099]
- EIF4E (122889362): eukaryotic translation initiation factor 4E [K03259]
- 122897992: eukaryotic translation initiation factor 4E-like [K03259]
- EIF4E1B (122901791): eukaryotic translation initiation factor 4E type 1B [K03259]
- EIF4E2 (122902422): eukaryotic translation initiation factor 4E type 2 isoform X1 [K03259]
- 122907697: eukaryotic translation initiation factor 4E type 2-like [K03259]
- EGF (122889261): pro-epidermal growth factor isoform X1 [K04357]
- PDGFA (122895287): platelet-derived growth factor subunit A [K04359]
- EGFR (122904647): epidermal growth factor receptor [K04361; EC 2.7.10.1]
- PDGFRA (122919222): platelet-derived growth factor receptor alpha isoform X1 [K04363; EC 2.7.10.1]
- GRB2 (122905991): growth factor receptor-bound protein 2 [K04364]
- BRAF (122905138): serine/threonine-protein kinase B-raf isoform X1 [K04365; EC 2.7.11.1]
- RAF1 (122909192): RAF proto-oncogene serine/threonine-protein kinase isoform X1 [K04366; EC 2.7.11.1]
- MAP2K1 (122892965): dual specificity mitogen-activated protein kinase kinase 1 [K04368; EC 2.7.12.2]
- MAP2K2 (122909871): dual specificity mitogen-activated protein kinase kinase 2 [K04369; EC 2.7.12.2]
- MAPK3 (122895342): mitogen-activated protein kinase 3 [K04371; EC 2.7.11.24]
- MAPK1 (122903200): mitogen-activated protein kinase 1 [K04371; EC 2.7.11.24]
- JAK2 (122917753): tyrosine-protein kinase JAK2 [K04447; EC 2.7.10.2]
- AKT1 (122894172): RAC-alpha serine/threonine-protein kinase [K04456; EC 2.7.11.1]
- AKT2 (122912036): RAC-beta serine/threonine-protein kinase isoform X1 [K04456; EC 2.7.11.1]
- AKT3 (122918524): RAC-gamma serine/threonine-protein kinase isoform X1 [K04456; EC 2.7.11.1]
- BCL2L1 (122916174): bcl-2-like protein 1 isoform X1 [K04570]
- RPS6KB1 (122906505): ribosomal protein S6 kinase beta-1 isoform X1 [K04688; EC 2.7.11.1]
- RPS6KB2 (122913186): ribosomal protein S6 kinase beta-2 isoform X1 [K04688; EC 2.7.11.1]
- STAT3 (122906196): signal transducer and activator of transcription 3 isoform X1 [K04692]
- IL6R (122918234): interleukin-6 receptor subunit alpha isoform X1 [K05055]
- ERBB2 (122906299): receptor tyrosine-protein kinase erbB-2 [K05083; EC 2.7.10.1]
- ERBB3 (122890843): receptor tyrosine-protein kinase erbB-3 isoform X1 [K05084; EC 2.7.10.1]
- IGF1R (122893272): insulin-like growth factor 1 receptor [K05087; EC 2.7.10.1]
- PDGFRB (122894113): platelet-derived growth factor receptor beta isoform X1 [K05089; EC 2.7.10.1]
- FGFR2 (122901170): fibroblast growth factor receptor 2 isoform X1 [K05093; EC 2.7.10.1]
- FGFR3 (122919116): fibroblast growth factor receptor 3 isoform X1 [K05094; EC 2.7.10.1]
- KDR (122889250): vascular endothelial growth factor receptor 2 [K05098; EC 2.7.10.1]
- MET (122905007): hepatocyte growth factor receptor [K05099; EC 2.7.10.1]
- AXL (122912059): tyrosine-protein kinase receptor UFO isoform X1 [K05115; EC 2.7.10.1]
- IL6 (122904064): interleukin-6 [K05405]
- VEGFA (122901177): vascular endothelial growth factor A [K05448]
- PDGFC (122889497): platelet-derived growth factor C isoform X1 [K05450]
- PDGFD (122912247): platelet-derived growth factor D isoform X1 [K05450]
- NRG1 (122889902): neuregulin 1 [K05455]
- NRG2 (122890859): neuregulin 2 [K05456]
- IGF1 (122891725): insulin-like growth factor I isoform X1 [K05459]
- HGF (122904762): hepatocyte growth factor isoform X1 [K05460]
- GAS6 (122907267): growth arrest-specific protein 6 [K05464]
- SRC (122916091): proto-oncogene tyrosine-protein kinase Src isoform X1 [K05704; EC 2.7.10.2]
- PLCG2 (122911198): 1-phosphatidylinositol 4,5-bisphosphate phosphodiesterase gamma-2 isoform X1 [K05859; EC 3.1.4.11]
- MTOR (122899446): serine/threonine-protein kinase mTOR [K07203; EC 2.7.11.1]
- EIF4EBP1 (122889886): eukaryotic translation initiation factor 4E-binding protein 1 [K07205]
- KRAS (122892446): GTPase KRas isoform X1 [K07827]
- 122899136: LOW QUALITY PROTEIN: GTPase NRas-like [K07828]
- NRAS (122900359): GTPase NRas [K07828]
- NF1 (122906430): neurofibromin isoform X1 [K08052]
- TGFA (122915444): protransforming growth factor alpha [K08774]
- ARAF (122897579): serine/threonine-protein kinase A-Raf isoform X1 [K08845; EC 2.7.11.1]
- FOXO3 (122904039): forkhead box protein O3 [K09408]
- GAB1 (122889621): GRB2-associated-binding protein 1 [K09593]
- JAK1 (122900048): tyrosine-protein kinase JAK1 [K11217; EC 2.7.10.2]
- BCL2L11 (122915099): bcl-2-like protein 11 isoform X1 [K16341]
- PDGFB (122892168): platelet-derived growth factor subunit B isoform X1 [K17386]
- SHC2 (122909991): SHC-transforming protein 2 isoform X1 [K17447]
- SHC3 (122917799): SHC-transforming protein 3 [K17448]
- SHC4 (122893234): SHC-transforming protein 4 isoform X1 [K17449]
- FGF2 (122890262): LOW QUALITY PROTEIN: fibroblast growth factor 2 [K18497]
- PRKCB (122895627): protein kinase C beta type isoform X1 [K19662; EC 2.7.11.13]
- PRKCG (122911685): protein kinase C gamma type [K19663; EC 2.7.11.13]
